Organism: Propionimicrobium lymphophilum ACS-093-V-SCH5. Proteins placed by automatic annotation (unreviewed entries).

Member: glucuronate isomerase (EC 5.3.1.12). Genes: HMPREF9306_00990 (S2W5A3)
  D-glucuronate = D-fructuronate [RHEA:13049]

Pathway: pentose and glucuronate interconversion (carbohydrate metabolism) in Propionimicrobium lymphophilum ACS-093-V-SCH5.
